Tyrosinemia Type I (SMP0120729, PW121988)

Organism: Rattus norvegicus
Category: Metabolite Pathway / Disease

Summary:
Tyrosinemia type I, also known as fumarylacetoacetase or FAH deficiency, is the most severe type of tyrosinemia, a buildup of tyrosine in the body. It is caused by an autosomal recessive mutation in the the FAH gene that encodes for fumarylacetoacetase, an enzyme that is responsible for the last of five steps that are involved in the metabolic breakdown of tyrosine in the liver and kidneys. The lack of this enzyme's function leads to a buildup of 4-fumarylacetoacetic acid as it couldn't be broken down to fumaric acid and acetoacetic acid. This also leads to an increased concentration of maleylacetoacetic acid. This eventually leads to the increased concentration of L-tyrosine in the body. Symptoms of tyrosinemia type I include jaundice and an enlarged liver, kidney dysfunction, as well as a failure to grow, as foods with high protein and amino acids lead to increased symptoms. Additionally, individuals are more at risk for future liver cancer.

Reactions and transport:
1. L-Aspartic acid + Oxoglutaric acid => Oxalacetic acid + L-Glutamic acid; catalyst: Aspartate aminotransferase, cytoplasmic (Got1); in Cytosol
2. L-Tyrosine => Tyramine + Carbon dioxide; catalyst: Aromatic-L-amino-acid decarboxylase (Ddc); EC 4.1.1.28; in Cytosol
3. Oxygen + Tyramine => Water + Dopamine; catalyst: Tyrosinase (Tyr); EC 1.14.18.1; in Cell Membrane
4. Oxygen + Ascorbic acid + Dopamine => Norepinephrine + Dehydroascorbic acid + Water; catalyst: Dopamine beta-hydroxylase (Dbh); EC 1.14.17.1; in Cell Membrane
5. Norepinephrine + S-Adenosylmethionine => S-Adenosylhomocysteine + Epinephrine; catalyst: Phenylethanolamine N-methyltransferase (Pnmt); EC 2.1.1.28; in Cytosol
6. Oxygen + Epinephrine + Water => Methylamine + Hydrogen peroxide + 3,4-Dihydroxymandelaldehyde; catalyst: Amine oxidase [flavin-containing] A (Maoa); EC 1.4.3.4; in Cytosol
7. NAD + 3,4-Dihydroxymandelaldehyde + Water => 3,4-Dihydroxymandelic acid + Hydrogen Ion + NADH; catalyst: Aldehyde dehydrogenase, dimeric NADP-preferring (Aldh3a1); EC 1.2.1.5; in Cytosol
8. 3,4-Dihydroxymandelic acid + Guaiacol => Pyrocatechol + Vanillylmandelic acid; catalyst: Catechol O-methyltransferase (Comt); EC 2.1.1.6; in Cytosol
9. NAD + 3,4-Dihydroxymandelaldehyde => 3,4-Dihydroxyphenylglycol + NADH; catalyst: Alcohol dehydrogenase 1A (Adh1c); EC 1.1.1.1; in Cytosol
10. 3,4-Dihydroxyphenylglycol + Guaiacol => Vanylglycol + Pyrocatechol; catalyst: Catechol O-methyltransferase (Comt); EC 2.1.1.6; in Cytosol
11. Epinephrine + Guaiacol => Pyrocatechol + Metanephrine; catalyst: Catechol O-methyltransferase (Comt); EC 2.1.1.6; in Cytosol
12. Oxygen + Metanephrine + Water => Ammonia + Hydrogen peroxide + 3-Methoxy-4-hydroxyphenylglycolaldehyde; catalyst: Amine oxidase [flavin-containing] A (Maoa); EC 1.4.3.4; in Cytosol
13. NADP + 3-Methoxy-4-hydroxyphenylglycolaldehyde + Water => Vanillylmandelic acid + NADPH; catalyst: Aldehyde dehydrogenase, dimeric NADP-preferring (Aldh3a1); EC 1.2.1.5; in Cytosol
14. Norepinephrine + Oxygen + Water => Ammonia + Hydrogen peroxide + 3,4-Dihydroxymandelaldehyde; catalyst: Amine oxidase [flavin-containing] A (Maoa); EC 1.4.3.4; in Cytosol
15. Norepinephrine + Guaiacol => Normetanephrine + Pyrocatechol; catalyst: Catechol O-methyltransferase (Comt); EC 2.1.1.6; in Cytosol
16. Oxygen + Normetanephrine + Water => Ammonia + Hydrogen peroxide + 3-Methoxy-4-hydroxyphenylglycolaldehyde; catalyst: Amine oxidase [flavin-containing] A (Maoa); EC 1.4.3.4; in Cytosol
17. Oxygen + Dopamine + Water => Ammonia + Hydrogen peroxide + 3,4-Dihydroxyphenylacetaldehyde; catalyst: Amine oxidase [flavin-containing] A (Maoa); EC 1.4.3.4; in Cytosol
18. NAD + 3,4-Dihydroxyphenylacetaldehyde + Water => 3,4-Dihydroxybenzeneacetic acid + Hydrogen Ion + NADH; catalyst: 3,4-Dihydroxyphenylacetaldehyde (Haao); EC 1.13.11.6; in Cytosol
19. 3,4-Dihydroxybenzeneacetic acid + Guaiacol => Homovanillic acid + Pyrocatechol; catalyst: Catechol O-methyltransferase (Comt); EC 2.1.1.6; in Cytosol
20. Dopamine + Guaiacol => Pyrocatechol + 3-Methoxytyramine; catalyst: Catechol O-methyltransferase (Comt); EC 2.1.1.6; in Cytosol
21. Oxygen + 3-Methoxytyramine + Water => Homovanillin + Ammonia + Hydrogen peroxide; catalyst: Amine oxidase [flavin-containing] A (Maoa); EC 1.4.3.4; in Cytosol
22. Homovanillin + NADP + Water => NADPH + p-Hydroxyphenylacetic acid; catalyst: Aldehyde dehydrogenase, dimeric NADP-preferring (Aldh3a1); EC 1.2.1.5; in Cytosol
23. NAD + Homovanillin + Water => Hydrogen Ion + Homovanillic acid + NADH; catalyst: Aldehyde dehydrogenase, dimeric NADP-preferring (Aldh3a1); EC 1.2.1.5; in Cytosol
24. Oxygen + Tyramine + Water => Homovanillin + Ammonia + Hydrogen peroxide; catalyst: Amiloride-sensitive amine oxidase [copper-containing] (Aoc1); EC 1.4.3.22; in Cytosol
25. Oxygen + Tyramine + Water => Homovanillin + Ammonia + Hydrogen peroxide; catalyst: Amine oxidase [flavin-containing] A (Maoa); EC 1.4.3.4; in Cytosol
26. Tyramine + Oxygen => Water + L-Dopa; catalyst: Tyrosinase (Tyr); EC 1.14.18.1; in Melanosome Membrane
27. Oxygen + L-Dopa + Tetrahydrobiopterin => 4a-Hydroxytetrahydrobiopterin + Dopamine; catalyst: Aromatic-L-amino-acid decarboxylase (Ddc); EC 4.1.1.28; in Cytosol
28. Oxygen + 2 L-Dopa => 2 Dopaquinone + 2 Water; catalyst: Tyrosinase (Tyr); EC 1.14.18.1; in Cytosol
29. Dopaquinone => Leucodopachrome
30. Leucodopachrome => L-Dopachrome; in Cytosol
31. Oxygen + L-Dopachrome => 5,6-Dihydroxyindole + Water; catalyst: Tyrosinase (Tyr); EC 1.14.18.1; in Cytosol
32. Oxygen + 5,6-Dihydroxyindole => Indole-5,6-quinone + Water; catalyst: Tyrosinase (Tyr); EC 1.14.18.1; in Cytosol
33. Indole-5,6-quinone => Melanin; in Cytosol
34. L-Dopachrome => 5,6-Dihydroxyindole-2-carboxylic acid; catalyst: Tyrosinase-related protein 1 (Tyrp1); EC 5.3.3.12; in Cytosol
35. Oxygen + 2 5,6-Dihydroxyindole-2-carboxylic acid => Melanin + Water; catalyst: Tyrosinase (Tyr); EC 1.14.18.1; in Cytosol
36. Oxoglutaric acid + L-Tyrosine <=> 4-Hydroxyphenylpyruvic acid + L-Glutamic acid; catalyst: Tyrosine aminotransferase (Tat); EC 2.6.1.5; in Cytosol
37. 4-Hydroxyphenylpyruvic acid => 2-Hydroxy-3-(4-hydroxyphenyl)propenoic acid; catalyst: Macrophage migration inhibitory factor (Mif); in Cytosol
38. 4-Hydroxyphenylpyruvic acid + Oxygen => Carbon dioxide + Homogentisic acid; catalyst: 4-hydroxyphenylpyruvate dioxygenase (Hpd); EC 1.13.11.27; in Cytosol
39. Oxygen + Homogentisic acid => Maleylacetoacetic acid; catalyst: Homogentisate 1, 2-dioxygenase (Hgd); EC 1.13.11.5; in Cytosol
40. Maleylacetoacetic acid => 4-Fumarylacetoacetic acid; catalyst: Maleylacetoacetate isomerase (Gstz1); in Cytosol
41. 4-Fumarylacetoacetic acid + Water => Acetoacetic acid + Fumaric acid; catalyst: Fumarylacetoacetase (Fah); EC 3.7.1.2; in Cytosol

Linked pathways:
Thyroid Hormone Synthesis (SMP0000716) via L-Tyrosine; Phenylalanine and Tyrosine Metabolism (SMP0000008) via L-Tyrosine

Proteins:
Tyrosinase (Tyr, D4A9G4); Aldehyde dehydrogenase, dimeric NADP-preferring (Aldh3a1, P11883); Amiloride-sensitive amine oxidase [copper-containing] (Aoc1, Q63973); Aspartate aminotransferase, cytoplasmic (Got1, Q6P721); Maleylacetoacetate isomerase (Gstz1, B0BNI1); Homogentisate 1, 2-dioxygenase (Hgd, G3V6C2); Fumarylacetoacetase (Fah, P25093); Alcohol dehydrogenase 1 (Adh1c, P06757); Tyrosinase-related protein 1 (Tyrp1, D3ZH71); Tyrosine aminotransferase (Tat, Q5EBB6); 4-hydroxyphenylpyruvate dioxygenase (Hpd, O88655); Amine oxidase [flavin-containing] A (Maoa, Q63817); Dopamine beta-hydroxylase (Dbh, Q05754); Aromatic-L-amino-acid decarboxylase (Ddc, Q6LEG4); Phenylethanolamine N-methyltransferase (Pnmt, P10937); Catechol O-methyltransferase (Comt, P22734); 3-hydroxyanthranilate 3,4-dioxygenase (Haao, Q64556); Macrophage migration inhibitory factor (Mif, P30904)

Metabolites:
2-Hydroxy-3-(4-hydroxyphenyl)propenoic acid; 3,4-Dihydroxybenzeneacetic acid; 3,4-Dihydroxymandelaldehyde; 3,4-Dihydroxymandelic acid; 3,4-Dihydroxyphenylacetaldehyde; 3,4-Dihydroxyphenylglycol; 3-Methoxy-4-hydroxyphenylglycolaldehyde; 3-Methoxytyramine; 4-Fumarylacetoacetic acid; 4-Hydroxyphenylpyruvic acid; 4a-Hydroxytetrahydrobiopterin; 5,6-Dihydroxyindole; 5,6-Dihydroxyindole-2-carboxylic acid; Acetoacetic acid; Ammonia; Ascorbic acid; Carbon dioxide; Dehydroascorbic acid; Dopamine; Dopaquinone; Epinephrine; Fumaric acid; Guaiacol; Homogentisic acid; Homovanillic acid; Homovanillin; Hydrogen Ion; Hydrogen peroxide; Indole-5,6-quinone; L-Aspartic acid; L-Dopa; L-Dopachrome; L-Glutamic acid; L-Tyrosine; Leucodopachrome; Maleylacetoacetic acid; Melanin; Metanephrine; Methylamine; NAD; NADH; NADP; NADPH; Norepinephrine; Normetanephrine; Oxalacetic acid; Oxoglutaric acid; Oxygen; Pyrocatechol; S-Adenosylhomocysteine; S-Adenosylmethionine; Tetrahydrobiopterin; Tyramine; Vanillylmandelic acid; Vanylglycol; Water; p-Hydroxyphenylacetic acid

References:
PMID 20301688, PMID 2863382, PMID 2562840, PMID 15489334, PMID 3182856, PMID 3053674, PMID 8814303, PMID 12867153, PMID 15301540, PMID 9531472, PMID 22673903, PMID 1916290, PMID 2813383, PMID 1465439, PMID 2831537, PMID 2713359